Organism: Vreelandella subterranea. Proteins placed by automatic annotation (unreviewed entries).

Sub-pathway: 2-hydroxy-3-oxobutyl phosphate from D-ribulose 5-phosphate
Step 1 of 1: 3,4-dihydroxy-2-butanone-4-phosphate synthase (EC 4.1.99.12). Genes: ribB (SAMN04487958_102410, A0A1H9RI64)
  D-ribulose 5-phosphate = (2S)-2-hydroxy-3-oxobutyl phosphate + formate + H(+) [RHEA:18457]

Sub-pathway: 5-amino-6-(D-ribitylamino)uracil from GTP
Step 1 of 4: GTP cyclohydrolase II (EC 3.5.4.25). Genes: ribA (SAMN04487958_101352, A0A1H9PPB3), ribA (SAMN04487958_11427, A0A1H9WDT4)
  GTP + 4 H2O = 2,5-diamino-6-hydroxy-4-(5-phosphoribosylamino)-pyrimidine + formate + 2 phosphate + 3 H(+) [RHEA:23704]
Step 2 of 4: diaminohydroxyphosphoribosylaminopyrimidine deaminase (EC 3.5.4.26); 5-amino-6-(5-phosphoribosylamino)uracil reductase (EC 1.1.1.193). Genes: SAMN04487958_102411 (A0A1H9RIR7)
  2,5-diamino-6-hydroxy-4-(5-phosphoribosylamino)-pyrimidine + H2O + H(+) = 5-amino-6-(5-phospho-D-ribosylamino)uracil + NH4(+) [RHEA:21868]
  5-amino-6-(5-phospho-D-ribitylamino)uracil + NADP(+) = 5-amino-6-(5-phospho-D-ribosylamino)uracil + NADPH + H(+) [RHEA:17845]

Sub-pathway: riboflavin from 2-hydroxy-3-oxobutyl phosphate and 5-amino-6-(D-ribitylamino)uracil
Step 1 of 2: 6,7-dimethyl-8-ribityllumazine synthase (EC 2.5.1.78). Genes: ribH (SAMN04487958_102409, A0A1H9RI68)
  (2S)-2-hydroxy-3-oxobutyl phosphate + 5-amino-6-(D-ribitylamino)uracil = 6,7-dimethyl-8-(1-D-ribityl)lumazine + phosphate + 2 H2O + H(+) [RHEA:26152]

Pathway: riboflavin biosynthesis (cofactor biosynthesis) in Vreelandella subterranea.
